Phosphatidylethanolamine biosynthesis in Schistosoma mattheei

Class: Phospholipid metabolism. Proteins placed by automatic annotation (unreviewed entries).

Other members. Genes: SMTD_LOCUS14788 (A0A183PKA3), SMTD_LOCUS1666 (A0A3P7Y028)
